CWC27: predicted functional interactions
Reactome functional interaction network. Organism: Homo sapiens.

CWC27 has a predicted functional interaction (classifier score) with DHX8 (0.93), LSM2 (0.89), LSM6 (0.89).